Organism: Trifolium pratense
Source: MapMan bin assignment (PLAZA 5.0)

Replication host factor (5):
TPR.G37025, TPR.G34764, TPR.G35850, TPR.G7269, TPR.G7635

Replication host factor (1):
TPR.G26622

Small GTPase (2):
TPR.G21853, TPR.G8272

MapMan bin: External stimuli response > virus > tobamovirus multiplication
Identifier: 26.11.2
Parent bin: External stimuli response > virus
Child terms with annotated genes: External stimuli response > virus > tobamovirus multiplication > replication host factor (TOM1) (5); External stimuli response > virus > tobamovirus multiplication > replication host factor (TOM2B) (1); External stimuli response > virus > tobamovirus multiplication > small GTPase (ARL8) (2)
